Organism: Ceratophyllum demersum
Source: MapMan bin assignment (PLAZA 5.0)

Genes assigned to this bin (1):
- CDE02G4061

MapMan bin: Protein translocation > peroxisome > PEX19 insertion system > membrane anchor component PEX3
Identifier: 23.4.2.2
Parent bin: Protein translocation > peroxisome > PEX19 insertion system
